Organism: Alistipes putredinis DSM 17216. Proteins placed by automatic annotation (unreviewed entries).

Member: aldose 1-epimerase (EC 5.1.3.3). Genes: ALIPUT_01679 (B0MWX3)
  alpha-D-glucose = beta-D-glucose [RHEA:10264]

Pathway: hexose metabolism (carbohydrate metabolism) in Alistipes putredinis DSM 17216.
